Pathway: Starch and sucrose metabolism - Pelotomaculum thermopropionicum
KEGG pathway pth00500
Organism: Pelotomaculum thermopropionicum (Prokaryotes > Bacteria > Clostridia > Pelotomaculum)
Derived from the reference map by orthology, which does not show that the pathway is active here.
Class: Metabolism > Carbohydrate metabolism

[Trehalose biosynthesis, D-glucose-1P => trehalose (module M00565, partly present)]
Step 1: D-Glucose 1-phosphate => ADP-glucose. Reaction R00948. No gene is listed for this step.
Step 2: ADP-glucose => Amylose. Reaction R02421. No gene is listed for this step.
Step 3: Amylose <=> Starch (R02110, EC 2.4.1.18). Catalysed by 1,4-alpha-glucan branching enzyme: PTH_2228.
Step 4: Starch => Maltodextrin. Reaction R11261. No gene is listed for this step.
Step 5: Maltodextrin <=> 1-alpha-D-[(1->4)-alpha-D-Glucosyl](n-1)-alpha-D-glucopyranoside (R01824, EC 5.4.99.15). Catalysed by (1->4)-alpha-D-glucan 1-alpha-D-glucosylmutase: TreY (PTH_1588).
Step 6: 1-alpha-D-[(1->4)-alpha-D-Glucosyl](n-1)-alpha-D-glucopyranoside => alpha,alpha-Trehalose. 1-alpha-D-[(1->4)-alpha-D-Glucosyl](n-1)-alpha-D-glucopyranoside + H2O <=> alpha,alpha-Trehalose + Maltodextrin (R11256, EC 3.2.1.141). Catalysed by maltooligosyltrehalose trehalohydrolase: GlgB (PTH_1586).

[Glycogen degradation, glycogen => glucose-6P (module M00855, partly present)]
Step 1: Starch => D-Glucose 1-phosphate. Starch + Orthophosphate <=> Amylose + D-Glucose 1-phosphate (R02111, EC 2.4.1.1). Catalysed by glycogen phosphorylase: GlgP (PTH_2008); 4-alpha-glucanotransferase: MalQ (PTH_1585).
Step 2: D-Glucose 1-phosphate <=> D-Glucose 6-phosphate (R08639, EC 5.4.2.2). Catalysed by phosphomannomutase / phosphoglucomutase: ManB (PTH_0398).

[Further reactions]
  D-Glucose 1-phosphate => UDP-glucose. UTP + D-Glucose 1-phosphate <=> Diphosphate + UDP-glucose (R00289, EC 2.7.7.9). Catalysed by UTP--glucose-1-phosphate uridylyltransferase: GalU (PTH_2768).
  D-Glucose => D-Glucose 6-phosphate. ATP + D-Glucose <=> ADP + D-Glucose 6-phosphate (R00299, EC 2.7.1.2). Catalysed by glucokinase: NagC (PTH_2734).
  D-Glucose + ADP-glucose => alpha,alpha-Trehalose. ADP-glucose + D-Glucose <=> alpha,alpha-Trehalose + ADP (R08946, EC 2.4.1.245). Catalysed by trehalose synthase: RfaG (PTH_1589).
  D-Glucose + UDP-glucose => alpha,alpha-Trehalose. UDP-glucose + D-Glucose <=> alpha,alpha-Trehalose + UDP (R11306, EC 2.4.1.245). Catalysed by trehalose synthase: RfaG.
  D-Glucose 6-phosphate <=> D-Fructose 6-phosphate (R00771, EC 5.3.1.9). Catalysed by glucose-6-phosphate isomerase: PTH_2731.
  UDP-glucose + D-Glucose 6-phosphate => alpha,alpha'-Trehalose 6-phosphate. UDP-glucose + alpha-D-Glucose 6-phosphate <=> UDP + alpha,alpha'-Trehalose 6-phosphate (R02737, EC 2.4.1.15). Catalysed by trehalose 6-phosphate synthase/phosphatase: OtsA (PTH_0560).
  alpha,alpha'-Trehalose 6-phosphate => alpha,alpha-Trehalose. alpha,alpha'-Trehalose 6-phosphate + H2O <=> alpha,alpha-Trehalose + Orthophosphate (R02778, EC 3.1.3.12). Catalysed by trehalose 6-phosphate phosphatase: OtsB (PTH_0561); trehalose 6-phosphate synthase/phosphatase: OtsA.
  Maltose => D-Glucose + Amylose. Amylose + n D-Glucose <=> n Maltose (R05196, EC 2.4.1.25). Catalysed by 4-alpha-glucanotransferase: MalQ.
  Sucrose 6'-phosphate => Sucrose. Sucrose 6'-phosphate + H2O <=> Sucrose + Orthophosphate (R00805, EC 3.1.3.24). Catalysed by sucrose-6-phosphatase: Cof (PTH_0618).
